L-arginine biosynthesis in Tumebacillus flagellatus

Class: Amino-acid biosynthesis. Proteins placed by automatic annotation (unreviewed entries).

Sub-pathway: N(2)-acetyl-L-ornithine from L-glutamate
Step 1 of 4: amino-acid N-acetyltransferase (EC 2.3.1.1); glutamate N-acetyltransferase (EC 2.3.1.35). Genes: argJ (EL26_20110, A0A074LH93)
  L-glutamate + acetyl-CoA = N-acetyl-L-glutamate + CoA + H(+) [RHEA:24292]
  N(2)-acetyl-L-ornithine + L-glutamate = N-acetyl-L-glutamate + L-ornithine [RHEA:15349]
Step 2 of 4: acetylglutamate kinase (EC 2.7.2.8). Genes: argB (EL26_20105, A0A074LM25)
  N-acetyl-L-glutamate + ATP = N-acetyl-L-glutamyl 5-phosphate + ADP [RHEA:14629]
Step 3 of 4: N-acetyl-gamma-glutamyl-phosphate reductase (EC 1.2.1.38). Genes: argC (EL26_20115, A0A074M6I8)
  N-acetyl-L-glutamate 5-semialdehyde + phosphate + NADP(+) = N-acetyl-L-glutamyl 5-phosphate + NADPH + H(+) [RHEA:21588]
Step 4 of 4: acetylornithine transaminase (EC 2.6.1.11). Genes: argD (EL26_20100, A0A074LKG8)
  N(2)-acetyl-L-ornithine + 2-oxoglutarate = N-acetyl-L-glutamate 5-semialdehyde + L-glutamate [RHEA:18049]

Sub-pathway: carbamoyl phosphate from bicarbonate
Step 1 of 1: carbamoyl-phosphate synthase (glutamine-hydrolyzing) (EC 6.3.5.5). Genes: carA (EL26_19745, A0A074LHD8), carA (EL26_17870, A0A074LNF0)
  hydrogencarbonate + L-glutamine + 2 ATP + H2O = carbamoyl phosphate + L-glutamate + 2 ADP + phosphate + 2 H(+) [RHEA:18633]
  L-glutamine + H2O = L-glutamate + NH4(+) [RHEA:15889]
Step 1 of 1: carbamoyl-phosphate synthase (glutamine-hydrolyzing) (EC 6.3.5.5); carbamoyl-phosphate synthase (ammonia) (EC 6.3.4.16). Genes: carB (EL26_19750, A0A074M6M4)
  hydrogencarbonate + L-glutamine + 2 ATP + H2O = carbamoyl phosphate + L-glutamate + 2 ADP + phosphate + 2 H(+) [RHEA:18633]
  hydrogencarbonate + NH4(+) + 2 ATP = carbamoyl phosphate + 2 ADP + phosphate + 2 H(+) [RHEA:18029]

Sub-pathway: L-arginine from L-ornithine and carbamoyl phosphate
Step 2 of 3: argininosuccinate synthase (EC 6.3.4.5). Genes: argG (EL26_19760, A0A074LKK6)
  L-citrulline + L-aspartate + ATP = 2-(N(omega)-L-arginino)succinate + AMP + diphosphate + H(+) [RHEA:10932]
Step 3 of 3: argininosuccinate lyase (EC 4.3.2.1). Genes: argH (EL26_19765, A0A074LM84)
  2-(N(omega)-L-arginino)succinate = fumarate + L-arginine [RHEA:24020]

Not placed at a step:
Other members. Genes: argR (EL26_11360, A0A074LS17)
